A KEGG organism pathway
Organism: Spirosoma aureum (Prokaryotes > Bacteria > Bacteroidota > Spirosoma)
Projected from a reference pathway through KEGG orthologs, so not all of it need apply to this organism.

## Reaction sequence 1
Step 1: alpha-D-Glucose => alpha-D-Glucose 6-phosphate. ATP + alpha-D-Glucose <=> ADP + alpha-D-Glucose 6-phosphate (R01786, EC 2.7.1.2). Catalysed by glucokinase: G8759_26965, G8759_32720, G8759_01135, G8759_29425.
Step 2: alpha-D-Glucose 6-phosphate <=> D-Fructose 6-phosphate (R13199, EC 5.3.1.9). Catalysed by glucose-6-phosphate isomerase: pgi (G8759_09205).
Step 3: D-Fructose 6-phosphate => D-Fructose 1,6-bisphosphate. ATP + D-Fructose 6-phosphate <=> ADP + D-Fructose 1,6-bisphosphate (R00756, EC 2.7.1.11). Catalysed by 6-phosphofructokinase 1: pfkA (G8759_28970).
Step 4: D-Fructose 1,6-bisphosphate <=> Glycerone phosphate + D-Glyceraldehyde 3-phosphate (R01068, EC 4.1.2.13). Catalysed by fructose-bisphosphate aldolase, class II: fbaA (G8759_10540).
Step 5: Glycerone phosphate <=> D-Glyceraldehyde 3-phosphate. D-Glyceraldehyde 3-phosphate <=> Glycerone phosphate (R01015, EC 5.3.1.1). Catalysed by triosephosphate isomerase (TIM): G8759_04415.
Step 6: D-Glyceraldehyde 3-phosphate <=> 3-Phospho-D-glyceroyl phosphate. D-Glyceraldehyde 3-phosphate + Orthophosphate + NAD+ <=> 3-Phospho-D-glyceroyl phosphate + NADH + H+ (R01061, EC 1.2.1.12). Catalysed by glyceraldehyde 3-phosphate dehydrogenase (phosphorylating): G8759_12355, gap (G8759_19160).
Step 7: 3-Phospho-D-glyceroyl phosphate <=> 3-Phospho-D-glycerate. ATP + 3-Phospho-D-glycerate <=> ADP + 3-Phospho-D-glyceroyl phosphate (R01512, EC 2.7.2.3). Catalysed by phosphoglycerate kinase: G8759_28900.
Step 8: 3-Phospho-D-glycerate <=> 2-Phospho-D-glycerate. 2-Phospho-D-glycerate <=> 3-Phospho-D-glycerate (R01518, EC 5.4.2.11, 5.4.2.12). Catalysed by 2,3-bisphosphoglycerate-dependent phosphoglycerate mutase: G8759_12350; 2,3-bisphosphoglycerate-independent phosphoglycerate mutase: G8759_26915.
Step 9: 2-Phospho-D-glycerate <=> Phosphoenolpyruvate. 2-Phospho-D-glycerate <=> Phosphoenolpyruvate + H2O (R00658, EC 4.2.1.11). Catalysed by enolase 1/2/3: eno (G8759_26900).
Step 10: Phosphoenolpyruvate => Pyruvate. ATP + Pyruvate <=> ADP + Phosphoenolpyruvate (R00200, EC 2.7.1.40). Catalysed by pyruvate kinase: pyk (G8759_28075).

## Reaction sequence 2
Step 1: Oxaloacetate => Phosphoenolpyruvate. ATP + Oxaloacetate <=> ADP + Phosphoenolpyruvate + CO2 (R00341, EC 4.1.1.49). Catalysed by phosphoenolpyruvate carboxykinase (ATP): pckA (G8759_04345).
Step 2: Phosphoenolpyruvate <=> 2-Phospho-D-glycerate. Reaction R00658 (eno), as in step 9 of reaction sequence 1.
Step 3: 2-Phospho-D-glycerate <=> 3-Phospho-D-glycerate. Reaction R01518 (G8759_12350, G8759_26915), as in step 8 of reaction sequence 1.
Step 4: 3-Phospho-D-glycerate <=> 3-Phospho-D-glyceroyl phosphate. Reaction R01512 (G8759_28900), as in step 7 of reaction sequence 1.
Step 5: 3-Phospho-D-glyceroyl phosphate <=> D-Glyceraldehyde 3-phosphate. Reaction R01061 (G8759_12355, gap), as in step 6 of reaction sequence 1.
Step 6: D-Glyceraldehyde 3-phosphate <=> Glycerone phosphate. Reaction R01015 (G8759_04415), as in step 5 of reaction sequence 1.
Step 7: Glycerone phosphate + D-Glyceraldehyde 3-phosphate <=> D-Fructose 1,6-bisphosphate. Reaction R01068 (fbaA), as in step 4 of reaction sequence 1.
Step 8: D-Fructose 1,6-bisphosphate => D-Fructose 6-phosphate. D-Fructose 1,6-bisphosphate + H2O <=> D-Fructose 6-phosphate + Orthophosphate (R00762, EC 3.1.3.11). Catalysed by fructose-1,6-bisphosphatase I: fbp (G8759_04350), fbp (G8759_24325).

## Reaction sequence 3
Step 1: Pyruvate + Thiamin diphosphate => 2-(alpha-Hydroxyethyl)thiamine diphosphate. Pyruvate + Thiamin diphosphate <=> 2-(alpha-Hydroxyethyl)thiamine diphosphate + CO2 (R00014, EC 1.2.4.1). Catalysed by pyruvate dehydrogenase E1 component subunit alpha: pdhA (G8759_01765); pyruvate dehydrogenase E1 component subunit beta: G8759_01195.
Step 2: 2-(alpha-Hydroxyethyl)thiamine diphosphate + Enzyme N6-(lipoyl)lysine <=> [Dihydrolipoyllysine-residue acetyltransferase] S-acetyldihydrolipoyllysine + Thiamin diphosphate (R03270, EC 1.2.4.1). Catalysed by pyruvate dehydrogenase E1 component subunit alpha: pdhA; pyruvate dehydrogenase E1 component subunit beta: G8759_01195.
Step 3: [Dihydrolipoyllysine-residue acetyltransferase] S-acetyldihydrolipoyllysine <=> Acetyl-CoA + Enzyme N6-(dihydrolipoyl)lysine. Acetyl-CoA + Enzyme N6-(dihydrolipoyl)lysine <=> CoA + [Dihydrolipoyllysine-residue acetyltransferase] S-acetyldihydrolipoyllysine (R02569, EC 2.3.1.12). Catalysed by pyruvate dehydrogenase E2 component (dihydrolipoyllysine-residue acetyltransferase): G8759_27410.
- Alternative to steps 1-3: Pyruvate => Acetyl-CoA. Pyruvate + CoA + NAD+ <=> Acetyl-CoA + CO2 + NADH + H+ (R00209, EC 1.2.1.104). Catalysed by pyruvate dehydrogenase E1 component subunit alpha: pdhA; pyruvate dehydrogenase E1 component subunit beta: G8759_01195; dihydrolipoyl dehydrogenase: lpdA (G8759_03240), lpdA (G8759_26865); pyruvate dehydrogenase E2 component (dihydrolipoyllysine-residue acetyltransferase): G8759_27410.
Step 4: Enzyme N6-(dihydrolipoyl)lysine <=> Enzyme N6-(lipoyl)lysine. Enzyme N6-(dihydrolipoyl)lysine + NAD+ <=> Enzyme N6-(lipoyl)lysine + NADH + H+ (R07618, EC 1.8.1.4). Catalysed by dihydrolipoyl dehydrogenase: lpdA.

## Further reactions
- alpha-D-Glucose <=> beta-D-Glucose (R01602, EC 5.1.3.3). Catalysed by aldose 1-epimerase: G8759_04630, G8759_07465, G8759_09340.
- beta-D-Glucose => beta-D-Glucose 6-phosphate. ATP + beta-D-Glucose <=> ADP + beta-D-Glucose 6-phosphate (R01600, EC 2.7.1.2). Catalysed by glucokinase: G8759_26965, G8759_32720, G8759_01135, G8759_29425.
- alpha-D-Glucose 6-phosphate <=> beta-D-Glucose 6-phosphate (R02739, EC 5.3.1.9). Catalysed by glucose-6-phosphate isomerase: pgi.
- alpha-D-Glucose 6-phosphate <=> beta-D-Fructose 6-phosphate (R02740, EC 5.3.1.9). Catalysed by glucose-6-phosphate isomerase: pgi.
- D-Glyceraldehyde 3-phosphate => 3-Phospho-D-glycerate. D-Glyceraldehyde 3-phosphate + NADP+ + H2O <=> 3-Phospho-D-glycerate + NADPH + H+ (R01058, EC 1.2.1.9). Catalysed by glyceraldehyde-3-phosphate dehydrogenase (NADP+): G8759_16780.
- Acetate => Acetyl-CoA. ATP + Acetate + CoA <=> AMP + Diphosphate + Acetyl-CoA (R00235, EC 6.2.1.1). Catalysed by acetyl-CoA synthetase: acs (G8759_12945).
- Acetaldehyde <=> Acetate. Acetaldehyde + NAD+ + H2O <=> Acetate + NADH + H+ (R00710, EC 1.2.1.3). Catalysed by aldehyde dehydrogenase (NAD+): G8759_16070.
- Acetaldehyde <=> Acetate. Acetaldehyde + NADP+ + H2O <=> Acetate + NADPH + H+ (R00711, EC 1.2.1.-). Catalysed by aldehyde dehydrogenase: G8759_24820.
- Ethanol <=> Acetaldehyde. Ethanol + NADP+ <=> Acetaldehyde + NADPH + H+ (R00746, EC 1.1.1.2). Catalysed by alcohol dehydrogenase (NADP+): G8759_18985, G8759_28210.
- Ethanol <=> Acetaldehyde. Ethanol + NAD+ <=> Acetaldehyde + NADH + H+ (R00754, EC 1.1.1.1). Catalysed by alcohol dehydrogenase, propanol-preferring: adhP (G8759_02785), G8759_22175.
- D-Glucose 1-phosphate => alpha-D-Glucose. D-Glucose 1-phosphate + H2O <=> alpha-D-Glucose + Orthophosphate (R00947, EC 3.1.3.10). Catalysed by glucose-1-phosphatase: G8759_10490.
- D-Glucose 1-phosphate <=> alpha-D-Glucose 6-phosphate (R00959, EC 5.4.2.2). Catalysed by phosphoglucomutase: G8759_06945.

The pathway described above: Glycolysis / Gluconeogenesis - Spirosoma aureum
KEGG pathway spib00010
Class: Metabolism > Carbohydrate metabolism

Glycolysis is the process of converting glucose into pyruvate and generating small amounts of ATP (energy) and NADH (reducing power). It is a central pathway that produces important precursor metabolites: six-carbon compounds of glucose-6P and fructose-6P and three-carbon compounds of glycerone-P, glyceraldehyde-3P, glycerate-3P, phosphoenolpyruvate, and pyruvate. Acetyl-CoA, another important precursor metabolite, is produced by oxidative decarboxylation of pyruvate. When the enzyme genes of this pathway are examined in completely sequenced genomes, the reaction steps of three-carbon compounds from glycerone-P to pyruvate form a conserved core module, which is found in almost all organisms and which sometimes contains operon structures in bacterial genomes. Gluconeogenesis is a synthesis pathway of glucose from noncarbohydrate precursors. It is essentially a reversal of glycolysis with minor variations of alternative paths.

## Modules complete in this genome
- Glycolysis, core module involving three-carbon compounds (M00002)
- Gluconeogenesis, oxaloacetate => fructose-6P (M00003)
- Glycolysis (Embden-Meyerhof pathway), glucose => pyruvate (M00001)
- Pyruvate oxidation, pyruvate => acetyl-CoA (M00307)
